A KEGG organism pathway
Organism: Bacteroides fragilis YCH46 (Prokaryotes > Bacteria > Bacteroidota > Bacteroides)
The steps and any description are KEGG's general ones. This genome's genes are matched to them by orthology.

Genes:
BF4523: D-alanyl-D-alanine dipeptidase [K08641; EC 3.4.13.22]
BF0490: D-alanine--D-alanine ligase [K01921; EC 6.3.2.4]
BF0892: alanine racemase [K01798; EC 5.1.1.1, 6.3.2.10]
BF0451: UDP-N-acetylmuramoylalanyl-D-glutamyl-2,6-diaminopimelate-D-alanyl-D-alanyl ligase [K01929; EC 6.3.2.10]
BF0309: phospho-N-acetylmuramoyl-pentapeptide-transferase [K01000; EC 2.7.8.13]
BF0306: UDP-N-acetylglucosamine--N-acetylmuramyl-(pentapeptide) pyrophosphoryl-undecaprenol N-acetylglucosamine transferase [K02563; EC 2.4.1.227]

The pathway described above: Vancomycin resistance - Bacteroides fragilis YCH46
KEGG pathway bfr01502
Class: Human Diseases > Drug resistance: antimicrobial

Vancomycin (VCM) is a glycopeptide antibiotic agent that inhibits the synthesis of peptidolgycan in the production of bacterial cell walls. It is active in most Gram-positive bacteria and acts by binding to the D-Ala-D-Ala C-terminus of pentapeptide, thus blocking the addition of subunits to the peptidoglycan backbone. The resistance to VCM was first described among enterococci in the late 1980s in Europe. Subsequently, vancomycin-resistant enteococci (VRE) have been observed in many countries. The genes encoding resistance are carried on plasmids that can tranfer themselves from cell to cell and on tranponsons that can jump from plamids to the chromosome. Up to now, at least six resistance operon types are characterized, namely VanA, VanB, VanC, VanD, VanE and VanG. The VanA and VanB operons are detected on plasmids or in the chromosome, whereas the rest are found in the chromosome. In addition, Streptomyces, which is non-pathogenic, non-glycopeptide-producing actinomycete, also shows high-level resistance to VCM. In Streptomyces, novel genes (vanK and vanJ) are characterized with no counterparts found in the resistance clusters of pathogenic bacteria. The expression of vancomycin resistance pathway is induced by the VanS-VanR two component system, and D-Ala-D-Lac or D-Ala-D-Ser dipsipeptides are formed in place of D-Ala-D-Ala dipeptide. Thus, VCM cannot bind to pentadepsipeptide[D-Lac] or pentadepsipeptide[D-Ser]. The D-Ala-D-Lac variation shows high levels of resistance to VCM, especially in VanA type, wheras the D-Ala-D-Ser variation shows low levels of resistance. The modified pepidoglycan can interact with cross-linking enzymes (PBPs), thus cell wall is successfully formed.
